L-leucine biosynthesis in Schleiferilactobacillus shenzhenensis LY-73

Class: Amino-acid biosynthesis. Proteins placed by automatic annotation (unreviewed entries).

Sub-pathway: L-leucine from 3-methyl-2-oxobutanoate
Step 4 of 4: branched-chain-amino-acid transaminase (EC 2.6.1.42). Genes: ilvE (L248_2799, U4TPN3)
  L-isoleucine + 2-oxoglutarate = (S)-3-methyl-2-oxopentanoate + L-glutamate [RHEA:24801]
  L-leucine + 2-oxoglutarate = 4-methyl-2-oxopentanoate + L-glutamate [RHEA:18321]
  L-valine + 2-oxoglutarate = 3-methyl-2-oxobutanoate + L-glutamate [RHEA:24813]
